Organism: Xanthomonas pisi. Proteins placed by automatic annotation (unreviewed entries).

Sub-pathway: D-ribose 5-phosphate from beta-D-ribopyranose
Step 2 of 2: ribokinase (EC 2.7.1.15). Genes: rbsK (XpiCFBP4643_01775, A0A2S7D906)
  D-ribose + ATP = D-ribose 5-phosphate + ADP + H(+) [RHEA:13697]

Pathway: D-ribose degradation (carbohydrate metabolism) in Xanthomonas pisi.
